L-isoleucine degradation I in Minicystis rosea
Subsystem of Minicystis-rosea (paromita98/RECONSTRUCTION-OF-GENOME-SCALE-METABOLIC-MODEL), a genome-scale metabolic model of Minicystis rosea. It holds 31 reactions and 7 genes.

- CoA + 3-Oxoadipyl-CoA → Acetyl-CoA + Succinyl-CoA in the cytosol. Succinyl-CoA:acetyl-CoA C-acyltransferase (EC 2.3.1.16), encoded by NZ_CP016211_1_11582027_11580759 or NZ_CP016211_1_11746263_11747450.
- Acetyl-CoA + Propionyl-CoA ⇌ CoA + 2-Methylacetoacetyl-CoA in the cytosol. acetyl-CoA:propanoyl-CoA 2-C-acetyltransferase (EC 2.3.1.16), encoded by NZ_CP016211_1_11582027_11580759 or NZ_CP016211_1_11746263_11747450.
- NAD + 2-methyl-3-hydroxy-butyryl-CoA ⇌ H+ + NADH + 2-Methylacetoacetyl-CoA in the cytosol. (2S,3S)-3-hydroxy-2-methylbutanoyl-CoA:NAD+ oxidoreductase (EC 1.1.1.178), no gene assigned.
- NAD + 3-Hydroxy-2-methyl-butyryl-CoA ⇌ 2 H+ + NADH + 2-Methylacetoacetyl-CoA in the cytosol. 3-hydroxy-2-methylbutyryl-CoA-dehydrogenase (EC 1.1.1.178), no gene assigned.
- Acetyl-CoA + Butyryl-CoA ⇌ CoA + 3-Oxohexanoyl-CoA in the cytosol. butanoyl-CoA:acetyl-CoA C-butanoyltransferase (EC 2.3.1.16, 2.3.1.9), encoded by NZ_CP016211_1_11582027_11580759 or NZ_CP016211_1_11746263_11747450.
- Acetyl-CoA + Octanoyl-CoA ⇌ CoA + 3-Oxodecanoyl-CoA in the cytosol. Octanoyl-CoA:acetyl-CoA C-acyltransferase (EC 2.3.1.16), encoded by NZ_CP016211_1_11582027_11580759 or NZ_CP016211_1_11746263_11747450.
- Acetyl-CoA + Myristoyl-CoA ⇌ CoA + 3-Oxopalmitoyl-CoA in the cytosol. myristoyl-CoA:acetylCoA C-myristoyltransferase (EC 2.3.1.16), encoded by NZ_CP016211_1_11582027_11580759 or NZ_CP016211_1_11746263_11747450.
- Acetyl-CoA + Decanoyl-CoA ⇌ CoA + 3-Oxododecanoyl-CoA in the cytosol. Decanoyl-CoA:acetyl-CoA C-acyltransferase (EC 2.3.1.16), encoded by NZ_CP016211_1_11582027_11580759 or NZ_CP016211_1_11746263_11747450.
- Acetyl-CoA + Hexanoyl-CoA ⇌ CoA + 3-Oxooctanoyl-CoA in the cytosol. Hexanoyl-CoA:acetyl-CoA C-acyltransferase (EC 2.3.1.16), encoded by NZ_CP016211_1_11582027_11580759 or NZ_CP016211_1_11746263_11747450.
- CoA + Benzoyl acetyl-CoA ⇌ H+ + Acetyl-CoA + Benzoyl-CoA in the cytosol. rxn03796 (EC 2.3.1.16), encoded by NZ_CP016211_1_11582027_11580759 or NZ_CP016211_1_11746263_11747450.
- Acetyl-CoA + Acyl-CoA ⇌ CoA + 3-Oxoacyl-CoA in the cytosol. Acyl-CoA:acetyl-CoA C-acyltransferase (EC 2.3.1.16), encoded by NZ_CP016211_1_11582027_11580759 or NZ_CP016211_1_11746263_11747450.
- Acetyl-CoA + Lauroyl-CoA ⇌ CoA + 3-Oxotetradecanoyl-CoA in the cytosol. Lauroyl-CoA:acetyl-CoA C-acyltransferase (EC 2.3.1.16), encoded by NZ_CP016211_1_11582027_11580759 or NZ_CP016211_1_11746263_11747450.
- Acetyl-CoA + OPC6-CoA ⇌ CoA + 3-Oxo-OPC8-CoA in the cytosol. rxn07681 (EC 2.3.1.16), encoded by NZ_CP016211_1_11582027_11580759 or NZ_CP016211_1_11746263_11747450.
- Acetyl-CoA + OPC4-CoA ⇌ CoA + 3-Oxo-OPC6-CoA in the cytosol. rxn07685 (EC 2.3.1.16), encoded by NZ_CP016211_1_11582027_11580759 or NZ_CP016211_1_11746263_11747450.
- Acetyl-CoA + (+)-7-Isojasmonic acid CoA ⇌ CoA + 3-Oxo-OPC4-CoA in the cytosol. rxn07689 (EC 2.3.1.16), encoded by NZ_CP016211_1_11582027_11580759 or NZ_CP016211_1_11746263_11747450.
- Acetyl-CoA + (4Z,7Z,10Z,13Z,16Z,19Z)-Docosahexaenoyl-CoA ⇌ CoA + (6Z,9Z,12Z,15Z,18Z,21Z)-3-Oxotetracosahexa-6,9,12,15,18,21-enoyl-CoA in the cytosol. rxn07727 (EC 2.3.1.16), encoded by NZ_CP016211_1_11582027_11580759 or NZ_CP016211_1_11746263_11747450.
- Acetyl-CoA + (4Z,7Z,10Z,13Z,16Z)-Docosapentaenoyl-CoA ⇌ CoA + (6Z,9Z,12Z,15Z,18Z)-3-Oxotetracosapenta-6,9,12,15,18-enoyl-CoA in the cytosol. rxn07743 (EC 2.3.1.16), encoded by NZ_CP016211_1_11582027_11580759 or NZ_CP016211_1_11746263_11747450.
- CoA + 7-Methyl-3-oxo-6-octenoyl-CoA ⇌ Acetyl-CoA + 5-Methylhex-4-enoyl-CoA in the cytosol. 7-methyl-3-oxo-6-octenoyl-CoA:acetyl-CoA C-acyltransferase (EC 2.3.1.16), encoded by NZ_CP016211_1_11582027_11580759 or NZ_CP016211_1_11746263_11747450.
- CoA + 5-Methyl-3-oxo-4-hexenoyl-CoA ⇌ H+ + Acetyl-CoA + Dimethylacryloyl-CoA in the cytosol. 3-methylcrotonyl-CoA:acetyl-CoA C-acyltransferase (EC 2.3.1.16), encoded by NZ_CP016211_1_11582027_11580759 or NZ_CP016211_1_11746263_11747450.
- 2-Oxoglutarate + L-Leucine ⇌ L-Glutamate + 4MOP in the cytosol. L-Leucine:2-oxoglutarate aminotransferase (EC 2.6.1.42), no gene assigned.
- 2-Oxoglutarate + L-Valine ⇌ L-Glutamate + 3-Methyl-2-oxobutanoate in the cytosol. L-Valine:2-oxoglutarate aminotransferase (EC 2.6.1.42), no gene assigned.
- 2-Oxoglutarate + L-Isoleucine ⇌ L-Glutamate + 3MOP in the cytosol. L-Isoleucine:2-oxoglutarate aminotransferase (EC 2.6.1.42), no gene assigned.
- NAD + CoA + 3MOP → CO2 + NADH + 2-Methylbutyryl-CoA in the cytosol. (S)-3-methyl-2-oxopentanoate:NAD+ 2-oxidoreductase (CoA-methylbutanoylating) (EC 1.2.1.25), encoded by NZ_CP016211_1_259446_260399 and (NZ_CP016211_1_260773_261744 or NZ_CP016211_1_3403558_3402611).
- NAD + CoA + 3-Methyl-2-oxobutanoate → CO2 + NADH + Isobutyryl-CoA in the cytosol. 3-methyl-2-oxobutanoate:NAD+ oxidoreductase (CoA-mehtylpropanoylating) (EC 1.2.1.25), encoded by NZ_CP016211_1_259446_260399 and (NZ_CP016211_1_260773_261744 or NZ_CP016211_1_3403558_3402611).
- NAD + CoA + 4MOP → CO2 + NADH + Isovaleryl-CoA in the cytosol. 4-methyl-2-oxopentanoate:NAD+ oxidoreductase (CoA-mehtylpropanoylating) (EC 1.2.1.25), encoded by NZ_CP016211_1_259446_260399 and (NZ_CP016211_1_260773_261744 or NZ_CP016211_1_3403558_3402611).
- (S)-3-Hydroxybutyryl-CoA ⇌ H2O + Crotonyl-CoA in the cytosol. (S)-3-Hydroxybutanoyl-CoA hydro-lyase (EC 4.2.1.55), no gene assigned.
- (R)-3-Hydroxybutanoyl-CoA ⇌ H2O + Crotonyl-CoA in the cytosol. (3R)-3-Hydroxybutanoyl-CoA hydro-lyase (EC 4.2.1.55), no gene assigned.
- H+ + H2O + Crotonyl-CoA ⇌ 3-Hydroxybutanoyl-CoA in the cytosol. rxn03874 (EC 4.2.1.55), no gene assigned.
- H+ + NADH + Tiglyl-CoA → NAD + 2-Methylbutyryl-CoA in the cytosol. 2-methyl-branched-chain-acyl-CoA:NAD+ 2-oxidoreductase (EC 1.3.8.5, 1.3.1.52), encoded by NZ_CP016211_1_11441501_11442628 or NZ_CP016211_1_14079066_14080217.
- CoA + 3alpha,7alpha-Dihydroxy-5beta-24-oxocholestanoyl-CoA → Propionyl-CoA + Chenodeoxyglycocholoyl-CoA in the cytosol. acetyl-CoA C-acyltransferase, putative / 3-ketoacyl-CoA thiolase, putative (EC 2.3.1.16), encoded by NZ_CP016211_1_11582027_11580759 or NZ_CP016211_1_11746263_11747450.
- CoA + 3-Oxostearoyl-CoA → H+ + Acetyl-CoA + Palmitoyl-CoA in the cytosol. 3-ketoacyl-CoA thiolase (EC 2.3.1.16), encoded by NZ_CP016211_1_11582027_11580759 or NZ_CP016211_1_11746263_11747450.

Genes: NZ_CP016211_1_11582027_11580759, NZ_CP016211_1_11746263_11747450, NZ_CP016211_1_259446_260399, NZ_CP016211_1_260773_261744, NZ_CP016211_1_3403558_3402611, NZ_CP016211_1_11441501_11442628, NZ_CP016211_1_14079066_14080217